One subsystem of EMBL GEMs Kibdelosporangium aridum DSM 43828, a genome-scale metabolic model of Kibdelosporangium aridum DSM 43828: 4 reactions and 5 genes.
The model file names no subsystems; reactions are grouped by the subsystem or pathway that their identifiers have in BiGG, VMH, KEGG or MetaCyc, so a group may be only a fragment of its pathway.

1. Beta-glucosidase, EC 3.2.1.74
   H2O + Cellobiose -> 2 D-Glucose  (cytosol)
   Genes: WP_084431145.1 or WP_084434876.1

2. Beta-glucoside kinase
   ATP + H2O + Cellobiose -> ADP + D-Glucose 6-phosphate + D-Glucose + H+  (cytosol)
   Genes: WP_084424696.1

3. Alpha glucosidase, EC 3.2.1.20
   H2O + Maltose -> 2 D-Glucose  (cytosol)
   Genes: WP_084434005.1

4. Maltose phosphorylase, EC 2.4.1.8
   Maltose + Phosphate -> D-Glucose + Beta D Glucose 1 phosphate  (cytosol)
   Genes: WP_084427029.1

Subsystem: Starch and sucrose metabolism